UDP-alpha-D-glucuronate biosynthesis in Pantoea coffeiphila

Class: Nucleotide-sugar biosynthesis. Proteins placed by automatic annotation (unreviewed entries).

Sub-pathway: UDP-alpha-D-glucuronate from UDP-alpha-D-glucose
Step 1 of 1: UDP-glucose 6-dehydrogenase (EC 1.1.1.22). Genes: CQW29_23830 (A0A2S9I5A1)
  UDP-alpha-D-glucose + 2 NAD(+) + H2O = UDP-alpha-D-glucuronate + 2 NADH + 3 H(+) [RHEA:23596]
